Organism: Muribaculum intestinale. Proteins placed by automatic annotation (unreviewed entries).

Sub-pathway: GDP-L-fucose from GDP-alpha-D-mannose
Step 2 of 2: GDP-L-fucose synthase (EC 1.1.1.271). Genes: fcl (A4V02_05135, A0A1B1S8N6)
  GDP-beta-L-fucose + NADP(+) = GDP-4-dehydro-alpha-D-rhamnose + NADPH + H(+) [RHEA:18885]

Pathway: GDP-L-fucose biosynthesis via de novo pathway (nucleotide-sugar biosynthesis) in Muribaculum intestinale.
